translation elongation pathway
Canis lupus familiaris, Rat Genome Database Pathway Ontology annotations

Translation elongation involves sampling of aminoacyl-tRNAs until a cognate tRNA is found followed by peptidyl transfer and translocation reactions. The iterative step continues until a stop codon is read or other events stall the ribosome.

Identifier: PW:0000581
Parent terms: part of translation pathway
Evidence codes: ISO sequence orthology

Genes annotated directly (3):
- EEF1A1 (eukaryotic translation elongation factor 1 alpha 1): ISO PMID:23746255
- EEF2 (eukaryotic translation elongation factor 2): ISO PMID:23746255
- EEF1B2 (eukaryotic translation elongation factor 1 beta 2): ISO PMID:22751155
